Pathway: Fatty acid elongation - Heliangelus exortis (tourmaline sunangel)
KEGG pathway hek00062
Organism: Heliangelus exortis (tourmaline sunangel)
Genes are placed on KEGG's reference pathway by orthology. The organism may not use every step.
Only part of this genome's gene assignments is listed here.
Class: Metabolism > Lipid metabolism

Fatty acid elongation in mitochondria (module M00085, complete in this genome):
(1) Acyl-CoA + Acetyl-CoA => 3-Oxoacyl-CoA. Acyl-CoA + Acetyl-CoA <=> CoA + 3-Oxoacyl-CoA (R00391, EC 2.3.1.16). Catalysed by acetyl-CoA acyltransferase 2: LOC139789302 (139789302), LOC139789642 (139789642).
(2) 3-Oxoacyl-CoA <=> (3S)-3-Hydroxyacyl-CoA. (3S)-3-Hydroxyacyl-CoA + NAD+ <=> 3-Oxoacyl-CoA + NADH + H+ (R01778, EC 1.1.1.211). Catalysed by enoyl-CoA hydratase / long-chain 3-hydroxyacyl-CoA dehydrogenase: HADHA (139795386).
(3) (3S)-3-Hydroxyacyl-CoA <=> trans-2,3-Dehydroacyl-CoA. (3S)-3-Hydroxyacyl-CoA <=> trans-2,3-Dehydroacyl-CoA + H2O (R02685, EC 4.2.1.17). Catalysed by enoyl-CoA hydratase / long-chain 3-hydroxyacyl-CoA dehydrogenase: HADHA.
(4) trans-2,3-Dehydroacyl-CoA => Acyl-CoA. Acyl-CoA + NADP+ <=> trans-2,3-Dehydroacyl-CoA + NADPH + H+ (R07162, EC 1.3.1.38). Catalysed by mitochondrial enoyl-[acyl-carrier protein] reductase / trans-2-enoyl-CoA reductase: MECR (139807233).
(5) From the substrate of step 1: Butanoyl-CoA + Acetyl-CoA => 3-Oxohexanoyl-CoA. Acetyl-CoA + Butanoyl-CoA <=> CoA + 3-Oxohexanoyl-CoA (R01177, EC 2.3.1.16). Catalysed by acetyl-CoA acyltransferase 2: LOC139789302, LOC139789642.
(6) 3-Oxohexanoyl-CoA <=> (S)-Hydroxyhexanoyl-CoA. (S)-Hydroxyhexanoyl-CoA + NAD+ <=> 3-Oxohexanoyl-CoA + NADH + H+ (R04748, EC 1.1.1.211). Catalysed by enoyl-CoA hydratase / long-chain 3-hydroxyacyl-CoA dehydrogenase: HADHA.
(7) (S)-Hydroxyhexanoyl-CoA <=> trans-Hex-2-enoyl-CoA. (S)-Hydroxyhexanoyl-CoA <=> trans-Hex-2-enoyl-CoA + H2O (R04749, EC 4.2.1.17). Catalysed by enoyl-CoA hydratase / long-chain 3-hydroxyacyl-CoA dehydrogenase: HADHA.
(8) trans-Hex-2-enoyl-CoA => Hexanoyl-CoA. trans-Hex-2-enoyl-CoA + NADPH + H+ <=> Hexanoyl-CoA + NADP+ (R06985, EC 1.3.1.38). Catalysed by mitochondrial enoyl-[acyl-carrier protein] reductase / trans-2-enoyl-CoA reductase: MECR.
(9) Hexanoyl-CoA + Acetyl-CoA => 3-Oxooctanoyl-CoA. Hexanoyl-CoA + Acetyl-CoA <=> CoA + 3-Oxooctanoyl-CoA (R04747, EC 2.3.1.16). Catalysed by acetyl-CoA acyltransferase 2: LOC139789302, LOC139789642.
(10) 3-Oxooctanoyl-CoA <=> (S)-3-Hydroxyoctanoyl-CoA. (S)-3-Hydroxyoctanoyl-CoA + NAD+ <=> 3-Oxooctanoyl-CoA + NADH + H+ (R04745, EC 1.1.1.211). Catalysed by enoyl-CoA hydratase / long-chain 3-hydroxyacyl-CoA dehydrogenase: HADHA.
(11) (S)-3-Hydroxyoctanoyl-CoA <=> trans-Oct-2-enoyl-CoA. (S)-3-Hydroxyoctanoyl-CoA <=> trans-Oct-2-enoyl-CoA + H2O (R04746, EC 4.2.1.17). Catalysed by enoyl-CoA hydratase / long-chain 3-hydroxyacyl-CoA dehydrogenase: HADHA.
(12) trans-Oct-2-enoyl-CoA => Octanoyl-CoA. Octanoyl-CoA + NADP+ <=> trans-Oct-2-enoyl-CoA + NADPH + H+ (R03776, EC 1.3.1.38). Catalysed by mitochondrial enoyl-[acyl-carrier protein] reductase / trans-2-enoyl-CoA reductase: MECR.
(13) Octanoyl-CoA + Acetyl-CoA => 3-Oxodecanoyl-CoA. Octanoyl-CoA + Acetyl-CoA <=> CoA + 3-Oxodecanoyl-CoA (R03778, EC 2.3.1.16). Catalysed by acetyl-CoA acyltransferase 2: LOC139789302, LOC139789642.
(14) 3-Oxodecanoyl-CoA <=> (S)-Hydroxydecanoyl-CoA. (S)-Hydroxydecanoyl-CoA + NAD+ <=> 3-Oxodecanoyl-CoA + NADH + H+ (R04743, EC 1.1.1.211). Catalysed by enoyl-CoA hydratase / long-chain 3-hydroxyacyl-CoA dehydrogenase: HADHA.
(15) (S)-Hydroxydecanoyl-CoA <=> trans-Dec-2-enoyl-CoA. (S)-Hydroxydecanoyl-CoA <=> trans-Dec-2-enoyl-CoA + H2O (R04744, EC 4.2.1.17). Catalysed by enoyl-CoA hydratase / long-chain 3-hydroxyacyl-CoA dehydrogenase: HADHA.
(16) trans-Dec-2-enoyl-CoA => Decanoyl-CoA. Decanoyl-CoA + NADP+ <=> trans-Dec-2-enoyl-CoA + NADPH + H+ (R04753, EC 1.3.1.38). Catalysed by mitochondrial enoyl-[acyl-carrier protein] reductase / trans-2-enoyl-CoA reductase: MECR.
(17) Decanoyl-CoA + Acetyl-CoA => 3-Oxododecanoyl-CoA. Decanoyl-CoA + Acetyl-CoA <=> CoA + 3-Oxododecanoyl-CoA (R04742, EC 2.3.1.16). Catalysed by acetyl-CoA acyltransferase 2: LOC139789302, LOC139789642.
(18) 3-Oxododecanoyl-CoA <=> (S)-3-Hydroxydodecanoyl-CoA. (S)-3-Hydroxydodecanoyl-CoA + NAD+ <=> 3-Oxododecanoyl-CoA + NADH + H+ (R04741, EC 1.1.1.211). Catalysed by enoyl-CoA hydratase / long-chain 3-hydroxyacyl-CoA dehydrogenase: HADHA.
(19) (S)-3-Hydroxydodecanoyl-CoA <=> 2-trans-Dodecenoyl-CoA. (S)-3-Hydroxydodecanoyl-CoA <=> 2-trans-Dodecenoyl-CoA + H2O (R04170, EC 4.2.1.17). Catalysed by enoyl-CoA hydratase / long-chain 3-hydroxyacyl-CoA dehydrogenase: HADHA.
(20) 2-trans-Dodecenoyl-CoA => Lauroyl-CoA. Lauroyl-CoA + NADP+ <=> 2-trans-Dodecenoyl-CoA + NADPH + H+ (R03856, EC 1.3.1.38). Catalysed by mitochondrial enoyl-[acyl-carrier protein] reductase / trans-2-enoyl-CoA reductase: MECR.
(21) Lauroyl-CoA + Acetyl-CoA => 3-Oxotetradecanoyl-CoA. Lauroyl-CoA + Acetyl-CoA <=> CoA + 3-Oxotetradecanoyl-CoA (R03858, EC 2.3.1.16). Catalysed by acetyl-CoA acyltransferase 2: LOC139789302, LOC139789642.
(22) 3-Oxotetradecanoyl-CoA <=> (S)-3-Hydroxytetradecanoyl-CoA. (S)-3-Hydroxytetradecanoyl-CoA + NAD+ <=> 3-Oxotetradecanoyl-CoA + NADH (R04739, EC 1.1.1.211). Catalysed by enoyl-CoA hydratase / long-chain 3-hydroxyacyl-CoA dehydrogenase: HADHA.
(23) (S)-3-Hydroxytetradecanoyl-CoA <=> trans-Tetradec-2-enoyl-CoA. (S)-3-Hydroxytetradecanoyl-CoA <=> trans-Tetradec-2-enoyl-CoA + H2O (R04740, EC 4.2.1.17). Catalysed by enoyl-CoA hydratase / long-chain 3-hydroxyacyl-CoA dehydrogenase: HADHA.
(24) trans-Tetradec-2-enoyl-CoA => Tetradecanoyl-CoA. Tetradecanoyl-CoA + NADP+ <=> trans-Tetradec-2-enoyl-CoA + NADPH + H+ (R03989, EC 1.3.1.38). Catalysed by mitochondrial enoyl-[acyl-carrier protein] reductase / trans-2-enoyl-CoA reductase: MECR.
(25) Tetradecanoyl-CoA + Acetyl-CoA => 3-Oxopalmitoyl-CoA. Tetradecanoyl-CoA + Acetyl-CoA <=> CoA + 3-Oxopalmitoyl-CoA (R03991, EC 2.3.1.16). Catalysed by acetyl-CoA acyltransferase 2: LOC139789302, LOC139789642.
(26) 3-Oxopalmitoyl-CoA <=> (S)-3-Hydroxyhexadecanoyl-CoA. (S)-3-Hydroxyhexadecanoyl-CoA + NAD+ <=> 3-Oxopalmitoyl-CoA + NADH + H+ (R04737, EC 1.1.1.211). Catalysed by enoyl-CoA hydratase / long-chain 3-hydroxyacyl-CoA dehydrogenase: HADHA.
(27) (S)-3-Hydroxyhexadecanoyl-CoA <=> trans-Hexadec-2-enoyl-CoA. (S)-3-Hydroxyhexadecanoyl-CoA <=> trans-Hexadec-2-enoyl-CoA + H2O (R04738, EC 4.2.1.17). Catalysed by enoyl-CoA hydratase / long-chain 3-hydroxyacyl-CoA dehydrogenase: HADHA.
(28) trans-Hexadec-2-enoyl-CoA => Palmitoyl-CoA. Palmitoyl-CoA + NADP+ <=> trans-Hexadec-2-enoyl-CoA + NADPH + H+ (R01278, EC 1.3.1.38). Catalysed by mitochondrial enoyl-[acyl-carrier protein] reductase / trans-2-enoyl-CoA reductase: MECR.

Further reactions:
  Palmitoyl-CoA => Hexadecanoic acid. Palmitoyl-CoA + H2O <=> CoA + Hexadecanoic acid (R01274, EC 3.1.2.2, 3.1.2.22). Catalysed by palmitoyl-protein thioesterase: PPT1 (139807035); acyl-coenzyme A thioesterase 7: ACOT7 (139806827).
  Long-chain acyl-CoA => Long-chain fatty acid. Long-chain acyl-CoA + H2O <=> Long-chain fatty acid + CoA (R09450, EC 3.1.2.2). Catalysed by acyl-coenzyme A thioesterase 7: ACOT7.

Modules complete in this genome:
  Fatty acid elongation in mitochondria (M00085)
